S-adenosyl-L-methionine biosynthesis in Roseisalinus antarcticus

Class: Amino-acid biosynthesis. Proteins placed by automatic annotation (unreviewed entries).

Sub-pathway: S-adenosyl-L-methionine from L-methionine
Step 1 of 1: methionine adenosyltransferase (EC 2.5.1.6). Genes: metK (ROA7023_03429, A0A1Y5TR68)
  L-methionine + ATP + H2O = S-adenosyl-L-methionine + phosphate + diphosphate [RHEA:21080]
